A KEGG organism pathway
Organism: Marinobacter sp. JH2 (Prokaryotes > Bacteria > other Gammaproteobacteria > Marinobacter)
Projected from a reference pathway through KEGG orthologs, so not all of it need apply to this organism.

## Reaction sequence 1
1) Oxaloacetate + Propanoyl-CoA <=> 2-Methylcitrate. 2-Methylcitrate + CoA <=> Propanoyl-CoA + Oxaloacetate + H2O (R00931, EC 2.3.3.5). Catalysed by 2-methylcitrate synthase: prpC (MARI_13250).
2) 2-Methylcitrate => 2-Methyl-trans-aconitate. 2-Methylcitrate <=> 2-Methyl-trans-aconitate + H2O (R11263, EC 4.2.1.117). Catalysed by 2-methylcitrate dehydratase (2-methyl-trans-aconitate forming): acnD (MARI_13240).
3) 2-Methyl-trans-aconitate <=> (Z)-But-2-ene-1,2,3-tricarboxylate (R11264, EC 5.3.3.-). Catalysed by 2-methylaconitate isomerase: prpF (MARI_13230).
* Alternative to steps 2-3: 2-Methylcitrate => (Z)-But-2-ene-1,2,3-tricarboxylate. 2-Methylcitrate <=> (Z)-But-2-ene-1,2,3-tricarboxylate + H2O (R04424, EC 4.2.1.79). Catalysed by 2-methylcitrate dehydratase: prpD (MARI_13220).
4) (Z)-But-2-ene-1,2,3-tricarboxylate <=> (2S,3R)-3-Hydroxybutane-1,2,3-tricarboxylate. (2S,3R)-3-Hydroxybutane-1,2,3-tricarboxylate <=> (Z)-But-2-ene-1,2,3-tricarboxylate + H2O (R04425, EC 4.2.1.99). Catalysed by aconitate hydratase 2 / 2-methylisocitrate dehydratase: acnB (MARI_15210); aconitate hydratase A / 2-methylisocitrate dehydratase: acnA (MARI_29960).
5) (2S,3R)-3-Hydroxybutane-1,2,3-tricarboxylate <=> Succinate. (2S,3R)-3-Hydroxybutane-1,2,3-tricarboxylate <=> Pyruvate + Succinate (R00409, EC 4.1.3.30). Catalysed by isocitrate/methylisocitrate lyase: MARI_31900; methylisocitrate lyase: prpB (MARI_13260).
6) Succinate => Fumarate. Quinone + Succinate <=> Hydroquinone + Fumarate (R02164, EC 1.3.5.1). Catalysed by succinate dehydrogenase flavoprotein subunit: sdhA (MARI_09050); succinate dehydrogenase iron-sulfur subunit: sdhB (MARI_09060); succinate dehydrogenase cytochrome b subunit: sdhC (MARI_09030); succinate dehydrogenase membrane anchor subunit: sdhD (MARI_09040).
7) Fumarate => (S)-Malate. (S)-Malate <=> Fumarate + H2O (R01082, EC 4.2.1.2). Catalysed by fumarate hydratase, class I: fumB (MARI_17080); fumarate hydratase, class II: fumC (MARI_32680).
8) (S)-Malate => Oxaloacetate. (S)-Malate + Quinone <=> Oxaloacetate + Hydroquinone (R00361, EC 1.1.5.4). Catalysed by malate dehydrogenase (quinone): mqo1 (MARI_10600), mqo (MARI_32760).

## Reaction sequence 2
1) S,S-Dimethyl-beta-propiothetin => Dimethyl sulfide + 3-Hydroxypropanoate. S,S-Dimethyl-beta-propiothetin + H2O <=> Dimethyl sulfide + 3-Hydroxypropanoate (R13452). Catalysed by DMSP lyase: dddD (MARI_33680).
2) 3-Hydroxypropanoate <=> 3-Oxopropanoate (R13457). Catalysed by 3-hydroxypropionate dehydrogenase: fucO (MARI_33700).
3) 3-Oxopropanoate => Acetyl-CoA. 3-Oxopropanoate + CoA + NAD+ <=> Acetyl-CoA + CO2 + NADH + H+ (R00705, EC 1.2.1.18, 1.2.1.27). Catalysed by malonate-semialdehyde dehydrogenase (acetylating) / methylmalonate-semialdehyde dehydrogenase: mmsA (MARI_18640), bauC (MARI_33710). Alternatively: 3-Oxopropanoate + CoA + NADP+ <=> Acetyl-CoA + CO2 + NADPH + H+ (R00706, EC 1.2.1.18). Catalysed by malonate-semialdehyde dehydrogenase (acetylating) / methylmalonate-semialdehyde dehydrogenase: mmsA, bauC.

## Further reactions
* Propenoyl-CoA <=> 3-Hydroxypropionyl-CoA. 3-Hydroxypropionyl-CoA <=> Propenoyl-CoA + H2O (R03045, EC 4.2.1.17). Catalysed by 3-hydroxyacyl-CoA dehydrogenase / enoyl-CoA hydratase / 3-hydroxybutyryl-CoA epimerase: fadJ_1 (MARI_06650); 3-hydroxyacyl-CoA dehydrogenase / enoyl-CoA hydratase / 3-hydroxybutyryl-CoA epimerase / enoyl-CoA isomerase: fadB (MARI_08980).
* Propanoyl-CoA <=> Propionyladenylate. Propionyladenylate + CoA <=> AMP + Propanoyl-CoA (R00926, EC 6.2.1.1, 6.2.1.17). Catalysed by acetyl-CoA synthetase: acsA_2 (MARI_18590), acs_2 (MARI_19580); propionyl-CoA synthetase: acs_1 (MARI_14190).
* Propionyladenylate <=> Propanoate. ATP + Propanoate <=> Diphosphate + Propionyladenylate (R01354, EC 6.2.1.1, 6.2.1.17). Catalysed by acetyl-CoA synthetase: acsA_2, acs_2; propionyl-CoA synthetase: acs_1.
* Propanoyl phosphate <=> Propanoyl-CoA. Propanoyl-CoA + Orthophosphate <=> Propanoyl phosphate + CoA (R00921, EC 2.3.1.8). Catalysed by phosphate acetyltransferase: pta (MARI_08840).
* Thiamin diphosphate + 2-Oxobutanoate => 2-(alpha-Hydroxypropyl)thiamine diphosphate. 2-Oxobutanoate + Thiamin diphosphate <=> 2-(alpha-Hydroxypropyl)thiamine diphosphate + CO2 (R10996, EC 1.2.4.4). Catalysed by 2-oxoisovalerate dehydrogenase E1 component subunit alpha: pdhA (MARI_19300); 2-oxoisovalerate dehydrogenase E1 component subunit beta: pdhB (MARI_19290).
* 2-(alpha-Hydroxypropyl)thiamine diphosphate + Enzyme N6-(lipoyl)lysine <=> Enzyme N6-(S-propyldihydrolipoyl)lysine + Thiamin diphosphate (R10997, EC 1.2.4.4). Catalysed by 2-oxoisovalerate dehydrogenase E1 component subunit alpha: pdhA; 2-oxoisovalerate dehydrogenase E1 component subunit beta: pdhB.
* Enzyme N6-(S-propyldihydrolipoyl)lysine => Enzyme N6-(dihydrolipoyl)lysine + Propanoyl-CoA. Propanoyl-CoA + Enzyme N6-(dihydrolipoyl)lysine <=> CoA + Enzyme N6-(S-propyldihydrolipoyl)lysine (R10998, EC 2.3.1.168). Catalysed by 2-oxoisovalerate dehydrogenase E2 component (dihydrolipoyl transacylase): bkdB (MARI_19280).
* Enzyme N6-(dihydrolipoyl)lysine => Enzyme N6-(lipoyl)lysine. Enzyme N6-(dihydrolipoyl)lysine + NAD+ <=> Enzyme N6-(lipoyl)lysine + NADH + H+ (R07618, EC 1.8.1.4). Catalysed by dihydrolipoyl dehydrogenase: lpd (MARI_09090), pdhD (MARI_31720).
* Propanoate <=> Propanoyl phosphate. ATP + Propanoate <=> ADP + Propanoyl phosphate (R01353, EC 2.7.2.1). Catalysed by acetate kinase: ackA (MARI_08850).
* Propenoyl-CoA => Propanoyl-CoA. Propanoyl-CoA + NADP+ <=> Propenoyl-CoA + NADPH + H+ (R00919, EC 1.3.1.-). Catalysed by acrylyl-CoA reductase (NADPH): acuI (MARI_32580).
* beta-Alanine <=> 3-Oxopropanoate. beta-Alanine + 2-Oxoglutarate <=> 3-Oxopropanoate + L-Glutamate (R00908, EC 2.6.1.19). Catalysed by 4-aminobutyrate aminotransferase: davT_1 (MARI_19530); 4-aminobutyrate aminotransferase / (S)-3-amino-2-methylpropionate transaminase / 5-aminovalerate transaminase: davT_2 (MARI_27740).
* Acetyl-CoA => Malonyl-CoA. ATP + Acetyl-CoA + HCO3- <=> ADP + Orthophosphate + Malonyl-CoA (R00742, EC 6.4.1.2). Catalysed by acetyl-CoA carboxylase, biotin carboxylase subunit: accC (MARI_32040); acetyl-CoA carboxylase carboxyl transferase subunit alpha: accA (MARI_07020); acetyl-CoA carboxylase carboxyl transferase subunit beta: accD (MARI_12290); acetyl-CoA carboxylase biotin carboxyl carrier protein: accB (MARI_32050).
* Malonyl-CoA => Acetyl-CoA. Malonyl-CoA <=> Acetyl-CoA + CO2 (R00233, EC 4.1.1.9). Catalysed by malonyl-CoA decarboxylase: MARI_25340.
* (S)-Methylmalonate semialdehyde => Propanoyl-CoA. (S)-Methylmalonate semialdehyde + CoA + NAD+ <=> Propanoyl-CoA + CO2 + NADH + H+ (R00935, EC 1.2.1.27). Catalysed by malonate-semialdehyde dehydrogenase (acetylating) / methylmalonate-semialdehyde dehydrogenase: mmsA, bauC.
* Succinate <=> Succinyl-CoA. ATP + Succinate + CoA <=> ADP + Orthophosphate + Succinyl-CoA (R00405, EC 6.2.1.5). Catalysed by succinyl-CoA synthetase alpha subunit: sucD (MARI_09110); succinyl-CoA synthetase beta subunit: sucC (MARI_09100).
* Methylglyoxal => Hydroxyacetone. Methylglyoxal + NADPH + H+ <=> Hydroxyacetone + NADP+ (R02528, EC 1.1.1.-). Catalysed by NADP-dependent alcohol dehydrogenase: yqhD (MARI_29730).

## Compounds on the reference map, across all species
Acetyl-CoA; Succinate; Thiamin diphosphate; Malonyl-CoA; Succinyl-CoA; beta-Alanine; Propanoyl-CoA; 2-Oxobutanoate; Glycerone phosphate; Propanoate; (S)-Lactate; 3-Oxopropanoate; (S)-Lactaldehyde; Propanal; Acrylic acid; Methylglyoxal; Propane-1,2-diol; (S)-Methylmalonyl-CoA; Propynoate; Lactoyl-CoA; Propenoyl-CoA; 3-Hydroxypropanoate; (R)-Methylmalonyl-CoA; Methylmalonate; 2-Methylcitrate; beta-Alanyl-CoA; Propanoyl phosphate; (Z)-But-2-ene-1,2,3-tricarboxylate; (2S,3R)-3-Hydroxybutane-1,2,3-tricarboxylate; Hydroxyacetone; 3-Hydroxypropionyl-CoA; Propane-1-ol; Propionyladenylate; 2-Hydroxybutanoic acid; 3-Oxopropionyl-CoA; (S)-Methylmalonate semialdehyde; Enzyme N6-(lipoyl)lysine; Enzyme N6-(dihydrolipoyl)lysine; 2-(alpha-Hydroxypropyl)thiamine diphosphate; Enzyme N6-(S-propyldihydrolipoyl)lysine; 2-Methyl-trans-aconitate

The pathway described above: Propanoate metabolism - Marinobacter sp. JH2
KEGG pathway marj00640
Class: Metabolism > Carbohydrate metabolism

## Modules complete in this genome
* Dimethylsulfoniopropionate (DMSP) degradation, cleavage pathway, DMSP => acetyl-CoA (M00991)
* Methylcitrate cycle (M00982)

## Related pathways
* Glycolysis / Gluconeogenesis; Citrate cycle (TCA cycle); Glycine, serine and threonine metabolism; Cysteine and methionine metabolism; Valine, leucine and isoleucine degradation; beta-Alanine metabolism; Pyruvate metabolism; C5-Branched dibasic acid metabolism; Pantothenate and CoA biosynthesis
